Pathway: Gastric acid secretion - Bos mutus (wild yak)
KEGG pathway bom04971
Organism: Bos mutus (wild yak) (Eukaryotes > Animals > Mammals > Artiodactyla)
Genes are placed on KEGG's reference pathway by orthology. The organism may not use every step.
Class: Organismal Systems > Digestive system

[Interactions and regulation (reference wiring, genes placed by orthology)]
- Key: -> activation, -| inhibition, => induced expression, =| repressed expression, --- binding, -+- dissociation, ..> indirect effect, -/- lost interaction, ... state change.
- Acetylcholine -> CHRM3
- CHRM3 -> GNAQ
- GNAQ -> PLCB4 group (PLCB4, PLCB1, PLCB3, PLCB2)
- PLCB4 group -> D-myo-Inositol 1,4,5-trisphosphate
- D-myo-Inositol 1,4,5-trisphosphate -> ITPR1/ITPR2/ITPR3
- Diacylglycerol -> PLCB4 group; PRKCA/PRKCB/PRKCG
- PRKCA/PRKCB/PRKCG -> EZR (phosphorylation)
- EZR --- ACTG1/ACTB
- GAST -> CCKBR
- CCKBR -> GNAQ
- Calcium cation -> CALM2 group (CALM2, CALML3, CALM1, CALM3, CALML4, CALML6, 102265605 [CALM], 102266295 [CALM], 102271961 [CALM], 102280361 [CALM], 102287375 [CALM])
- CALM2 group -> CAMK2A group (CAMK2A, CAMK2G, CAMK2D, CAMK2B); MYLK4 group (MYLK4, MYLK, MYLK3, MYLK2)
- SST -> SSTR2
- SSTR2 -> GNAI1/GNAI2/GNAI3
- GNAI1/GNAI2/GNAI3 -| ADCY1 group (ADCY1, ADCY2, ADCY3, ADCY4, ADCY5, ADCY6, ADCY7, ADCY8, ADCY9)
- ADCY1 group -> 3',5'-Cyclic AMP
- 3',5'-Cyclic AMP -> PRKACB/PRKACA
- 3',5'-Cyclic AMP -> KCNE2/KCNQ1; KCNJ1 group (KCNJ1, KCNJ2, KCNJ10, KCNJ15, KCNJ16) (indirect effect)
- PRKACB/PRKACA -> EZR (phosphorylation)
- Histamine -> HRH2
- HRH2 -> 102266153 [GNAS]/102286123 [GNAS]
- 102266153 [GNAS]/102286123 [GNAS] -> ADCY1 group

[Genes]
- MYLK4 (102264349): myosin light chain kinase family member 4 isoform X1 [K00907; EC 2.7.11.18]
- MYLK (102269080): myosin light chain kinase, smooth muscle isoform X2 [K00907; EC 2.7.11.18]
- MYLK3 (102275601): myosin light chain kinase 3 isoform X1 [K00907; EC 2.7.11.18]
- MYLK2 (102276600): myosin light chain kinase 2, skeletal/cardiac muscle [K00907; EC 2.7.11.18]
- ATP1A3 (102270922): ATPase Na+/K+ transporting subunit alpha 3 [K01539; EC 7.2.2.13]
- ATP1A2 (102271837): ATPase Na+/K+ transporting subunit alpha 2 [K01539; EC 7.2.2.13]
- ATP1A4 (102272122): ATPase Na+/K+ transporting subunit alpha 4 [K01539; EC 7.2.2.13]
- ATP1A1 (102287260): ATPase Na+/K+ transporting subunit alpha 1 [K01539; EC 7.2.2.13]
- ATP1B1 (102270497): ATPase Na+/K+ transporting subunit beta 1 [K01540]
- ATP1B3 (102270637): ATPase Na+/K+ transporting subunit beta 3 [K01540]
- ATP1B2 (102272087): ATPase Na+/K+ transporting subunit beta 2 [K01540]
- ATP1B4 (102282617): ATPase Na+/K+ transporting family member beta 4 [K01540]
- ATP4A (102273487): potassium-transporting ATPase alpha chain 1 [K01542; EC 7.2.2.19]
- ATP4B (102276541): potassium-transporting ATPase subunit beta isoform X1 [K01543; EC 7.2.2.19]
- 102265605: calmodulin-alpha [K02183]
- 102266295: calmodulin [K02183]
- CALM2 (102268061): calmodulin-2 isoform X2 [K02183]
- CALML3 (102269657): calmodulin-like protein 3 [K02183]
- 102271961: calmodulin-2/4-like [K02183]
- 102280361: calmodulin-alpha [K02183]
- CALM1 (102281667): calmodulin-1 isoform X1 [K02183]
- CALM3 (102282476): calmodulin-3 [K02183]
- CALML4 (102284406): calmodulin-like protein 4 [K02183]
- CALML6 (102285968): LOW QUALITY PROTEIN: calmodulin-like protein 6 [K02183]
- 102287375: calmodulin [K02183]
- PRKCA (102278724): protein kinase C alpha type isoform X1 [K02677; EC 2.7.11.13]
- CHRM3 (102271803): muscarinic acetylcholine receptor M3 [K04131]
- HRH2 (102274558): histamine H2 receptor isoform X1 [K04150]
- CCKBR (102284554): gastrin/cholecystokinin type B receptor [K04195]
- SSTR2 (102275254): somatostatin receptor type 2 [K04218]
- PRKACB (102269124): cAMP-dependent protein kinase catalytic subunit beta isoform X1 [K04345; EC 2.7.11.11]
- PRKACA (102281757): LOW QUALITY PROTEIN: cAMP-dependent protein kinase catalytic subunit alpha [K04345; EC 2.7.11.11]
- CAMK2A (102271451): calcium/calmodulin-dependent protein kinase type II subunit alpha [K04515; EC 2.7.11.17]
- CAMK2G (102279381): calcium/calmodulin-dependent protein kinase type II subunit gamma isoform X1 [K04515; EC 2.7.11.17]
- CAMK2D (102280002): calcium/calmodulin-dependent protein kinase type II subunit delta isoform X1 [K04515; EC 2.7.11.17]
- CAMK2B (102281822): calcium/calmodulin-dependent protein kinase type II subunit beta isoform X1 [K04515; EC 2.7.11.17]
- GNAI1 (102273920): G protein subunit alpha i1 [K04630]
- GNAI2 (102274651): G protein subunit alpha i2 [K04630]
- GNAI3 (102285228): G protein subunit alpha i3 [K04630]
- 102266153: guanine nucleotide-binding protein G(s) subunit alpha isoforms XLas [K04632]
- 102286123: neuroendocrine secretory protein 55 [K04632]
- GNAQ (102287414): G protein subunit alpha q [K04634]
- KCNE2 (102278429): potassium voltage-gated channel Isk-related subfamily E member 2 [K04896]
- KCNK2 (102271922): potassium two pore domain channel subfamily K member 2 [K04913]
- KCNK10 (102283111): potassium two pore domain channel subfamily K member 10 [K04920]
- KCNQ1 (102283795): potassium voltage-gated channel KQT-like subfamily member 1 [K04926]
- ITPR1 (102269088): inositol 1,4,5-trisphosphate-gated calcium channel ITPR1 isoform X1 [K04958]
- ITPR2 (102269013): inositol 1,4,5-trisphosphate-gated calcium channel ITPR2 isoform X1 [K04959]
- ITPR3 (102271039): inositol 1,4,5-trisphosphate-gated calcium channel ITPR3 [K04960]
- KCNJ1 (102266667): potassium inwardly-rectifying channel subfamily J member 1 [K04995]
- KCNJ2 (102272385): potassium voltage-gated channel subfamily J member 2 [K04996]
- KCNJ10 (102270994): potassium inwardly-rectifying channel subfamily J member 10 [K05003]
- KCNJ15 (102286909): potassium inwardly-rectifying channel subfamily J member 15 [K05008]
- KCNJ16 (102272671): potassium inwardly-rectifying channel subfamily J member 16 [K05009]
- CFTR (102264773): cystic fibrosis transmembrane conductance regulator [K05031; EC 5.6.1.6]
- SST (102282844): somatostatin [K05237]
- ACTG1 (102285564): actin, cytoplasmic 2 [K05692]
- ACTB (102286048): LOW QUALITY PROTEIN: actin, cytoplasmic 1 [K05692]
- SLC9A1 (102275424): solute carrier family 9 member A1 [K05742]
- PLCB4 (102264989): 1-phosphatidylinositol 4,5-bisphosphate phosphodiesterase beta-4 isoform X1 [K05858; EC 3.1.4.11]
- PLCB1 (102273347): 1-phosphatidylinositol 4,5-bisphosphate phosphodiesterase beta-1 isoform X1 [K05858; EC 3.1.4.11]
- PLCB3 (102276260): 1-phosphatidylinositol 4,5-bisphosphate phosphodiesterase beta-3 isoform X1 [K05858; EC 3.1.4.11]
- PLCB2 (102278948): LOW QUALITY PROTEIN: 1-phosphatidylinositol 4,5-bisphosphate phosphodiesterase beta-2 [K05858; EC 3.1.4.11]
- EZR (102275240): ezrin [K08007]
- ADCY1 (102267116): adenylate cyclase type 1 [K08041; EC 4.6.1.1]
- ADCY2 (102274117): adenylate cyclase type 2 [K08042; EC 4.6.1.1]
- ADCY3 (102282732): adenylate cyclase type 3 [K08043; EC 4.6.1.1]
- ADCY4 (102286168): LOW QUALITY PROTEIN: adenylate cyclase type 4 [K08044; EC 4.6.1.1]
- ADCY5 (102276460): adenylate cyclase type 5 [K08045; EC 4.6.1.1]
- ADCY6 (102265325): adenylate cyclase type 6 isoform X1 [K08046; EC 4.6.1.1]
- ADCY7 (102266966): adenylate cyclase type 7 isoform X1 [K08047; EC 4.6.1.1]
- ADCY8 (102272964): adenylate cyclase type 8 isoform X1 [K08048; EC 4.6.1.1]
- ADCY9 (102285642): adenylate cyclase type 9 isoform X1 [K08049; EC 4.6.1.1]
- GAST (102265151): gastrin [K13768]
- SLC4A2 (102266702): solute carrier family 4 member 2 [K13855]
- SLC9A4 (102280141): solute carrier family 9 member A4 [K13961]
- SLC26A7 (102275270): solute carrier family 26 member 7 [K13962]
- CA2 (102266781): carbonic anhydrase 2 [K18245; EC 4.2.1.1]
- PRKCB (102274116): protein kinase C beta type isoform X1 [K19662; EC 2.7.11.13]
- PRKCG (102265831): protein kinase C gamma type [K19663; EC 2.7.11.13]
